Tetrahydrofolate interconversion in Leucocoprinus leucothites

Class: One-carbon metabolism. Proteins placed by automatic annotation (unreviewed entries).

Member: glycine hydroxymethyltransferase (EC 2.1.2.1). Genes: D9756_009363 (A0A8H5CWP1), D9756_009357 (A0A8H5FU56)
  (6R)-5,10-methylene-5,6,7,8-tetrahydrofolate + glycine + H2O = (6S)-5,6,7,8-tetrahydrofolate + L-serine [RHEA:15481]
Member: formate--tetrahydrofolate ligase (EC 6.3.4.3). Genes: D9756_001568 (A0A8H5G4S3)
  (6S)-5,6,7,8-tetrahydrofolate + formate + ATP = (6R)-10-formyltetrahydrofolate + ADP + phosphate [RHEA:20221]
Other members. Genes: D9756_001390 (A0A8H5G4S1), D9756_002279 (A0A8H5GBY3)
